MapMan bin: Vesicle trafficking > post-Golgi trafficking > target membrane fusion > membrane fusion complexes > Qa-type SNARE components > SYP8-group component
Species: Carica papaya
Database: MapMan bin assignment (PLAZA 5.0)
Identifier: 22.3.5.1.1.5
Parent bin: Vesicle trafficking > post-Golgi trafficking > target membrane fusion > membrane fusion complexes > Qa-type SNARE components

Genes assigned to this bin (1):
- Cpa.g.sc19.234
